Path2Models BMID000000141709: Novobiocin biosynthesis
Organism: Brucella abortus (strain 2308)
2 reactions and 7 genes.
The model assigns no subsystems; reactions are grouped by the KEGG pathway of their KEGG reaction, so a group may be only a fragment of its pathway. Arrows are two-way because the pipeline did not curate directions.

1. L-tyrosine:2-oxoglutarate aminotransferase (MNXR32524_i), EC 2.6.1.1, 2.6.1.5, 2.6.1.57, 2.6.1.9
   2-oxoglutarate + L-tyrosine zwitterion ⇌ 3-(4-hydroxyphenyl)pyruvate + L-glutamate  (intracellular)
   Genes: BAB1_1514 or BAB1_0657 or BAB1_1988 or MetaCyc_GJOQ_1427_MONOMER or MetaCyc_GJOQ_1547_MONOMER

2. Prephenate:NAD+ oxidoreductase(decarboxylating) (MNXR4402_i), EC 1.3.1.12, 1.3.1.43, 1.3.1.52
   prephenate + NAD(+) ⇌ NADH(2-) + CO(2) + 3-(4-hydroxyphenyl)pyruvate  (intracellular)
   Genes: BAB1_1989 or MetaCyc_GJOQ_2041_MONOMER